Organism: Paracoccus subflavus. Proteins placed by automatic annotation (unreviewed entries).

Sub-pathway: pyridoxal 5'-phosphate from pyridoxine 5'-phosphate
Step 1 of 1: pyridoxal 5'-phosphate synthase (EC 1.4.3.5). Genes: pdxH (EYE42_05150, A0A4Q9G3G8)
  pyridoxine 5'-phosphate + O2 = pyridoxal 5'-phosphate + H2O2 [RHEA:15149]
  pyridoxamine 5'-phosphate + O2 + H2O = pyridoxal 5'-phosphate + H2O2 + NH4(+) [RHEA:15817]

Pathway: pyridoxal 5'-phosphate salvage (cofactor metabolism) in Paracoccus subflavus.
